ecModel_batch (Yeast-Species-GEMs, ec_Saccharomyces_cerevisiae_GEM): Meiosis - yeast
Organism: Saccharomyces cerevisiae S288C
5 reactions and 24 genes.

reaction | equation | compartment | EC | gene rule | PMID
D-fructose transport | D-fructose [extracellular] + H+ [extracellular] → D-fructose [cytoplasm] + H+ [cytoplasm] | several | - | HXT15 or HXT7 or HXT6 or HXT3 or HXT13 or HXT10 or HXT4 or HXT1 or HXT5 or HXT8 or HXT9 or HXT16 or GAL2 or HXT2 or HXT17 or HXT11 | -
D-galactose transport | D-galactose [extracellular] + H+ [extracellular] → D-galactose [cytoplasm] + H+ [cytoplasm] | several | - | HXT15 or HXT7 or HXT6 or HXT3 or STL1 or HXT13 or HXT10 or HXT4 or HXT1 or HXT5 or HXT8 or HXT9 or HXT16 or GAL2 or HXT2 or HXT14 or HXT17 or HXT11 | -
D-mannose transport | D-mannose [extracellular] + H+ [extracellular] → D-mannose [cytoplasm] + H+ [cytoplasm] | several | - | HXT15 or HXT7 or HXT6 or HXT3 or HXT13 or HXT10 or HXT4 or HXT1 or HXT5 or HXT8 or HXT9 or HXT16 or GAL2 or HXT2 or HXT17 or HXT11 | -
glucose transport | D-glucose [extracellular] → D-glucose [cytoplasm] | several | - | MAL31 or HXT15 or MPH2 or HXT7 or HXT6 or HXT3 or CIN10 or STL1 or HXT13 or HXT10 or MAL11 or HXT4 or HXT1 or HXT5 or HXT8 or HXT9 or HXT16 or MPH3 or GAL2 or HXT2 or HXT17 or HXT11 | -
adenylate cyclase (No1) | ATP + 8.1699e-06 prot_P08678 → 3',5'-cyclic AMP + diphosphate | cytoplasm | - | CYR1 | -

Genes: HXT15, HXT7, HXT6, HXT3, HXT13, HXT10, HXT4, HXT1, HXT5, HXT8, HXT9, HXT16, GAL2, HXT2, HXT17, HXT11, STL1, HXT14, MAL31, MPH2, CIN10, MAL11, MPH3, CYR1